MapMan bin: Protein biosynthesis > organelle machinery > plastidial ribosome > small ribosomal subunit proteome > component psRPS20
Species: Quercus lobata
Database: MapMan bin assignment (PLAZA 5.0)
Identifier: 17.7.2.2.20
Parent bin: Protein biosynthesis > organelle machinery > plastidial ribosome > small ribosomal subunit proteome

Genes assigned to this bin (2):
- QL11p029078
- PRPS20 (chloroplast 30S ribosomal protein S20)
